Organism: Mus musculus (translated from human by orthology)
Evidence: text mining, prediction, high-throughput screens or automatic expansion of pathway diagrams; not curated as such by hand

Text-mined or predicted regulation:
- Transcription factors without a cited paper, each regulates transcription of [this gene product]: Ctcf, Ets1, Fos, Mitf, Runx1, Stat1, Tfap2c [PAZAR, DoRothEA confidence D]; Pou2f1 [ReMap, DoRothEA confidence D]; Rfx5 [ENCODE-proximal]

Target: Cks2
Identifier: P56390
Protein name: Cyclin-dependent kinases regulatory subunit 2